Tetrahydrofolylpolyglutamate biosynthesis in Upupa epops

Class: Cofactor biosynthesis. Proteins placed by automatic annotation (unreviewed entries).

Member: tetrahydrofolate synthase (EC 6.3.2.17). Genes: Fpgs (UPUEPO_R11712, A0A7K6AKV0)
  (6S)-5,6,7,8-tetrahydrofolyl-(gamma-L-Glu)(n) + L-glutamate + ATP = (6S)-5,6,7,8-tetrahydrofolyl-(gamma-L-Glu)(n+1) + ADP + phosphate + H(+) [RHEA:10580]
